# Purine metabolism - Halopseudomonas aestusnigri
KEGG pathway haes00230
Organism: Halopseudomonas aestusnigri (Prokaryotes > Bacteria > other Gammaproteobacteria > Halopseudomonas)
The steps and any description are KEGG's general ones. This genome's genes are matched to them by orthology.
Class: Metabolism > Nucleotide metabolism

## De novo purine biosynthesis, PRPP + glutamine => IMP (module M00048, complete in this genome)
(1) 5-Phospho-alpha-D-ribose 1-diphosphate + L-Glutamine => 5-Phosphoribosylamine. 5-Phosphoribosylamine + Diphosphate + L-Glutamate <=> L-Glutamine + 5-Phospho-alpha-D-ribose 1-diphosphate + H2O (R01072, EC 2.4.2.14). Catalysed by amidophosphoribosyltransferase: purF (LO767_06120).
(2) 5-Phosphoribosylamine => 5'-Phosphoribosylglycinamide. ATP + 5-Phosphoribosylamine + Glycine <=> ADP + Orthophosphate + 5'-Phosphoribosylglycinamide (R04144, EC 6.3.4.13). Catalysed by phosphoribosylamine---glycine ligase: purD (LO767_11500).
(3) 5'-Phosphoribosylglycinamide => 5'-Phosphoribosyl-N-formylglycinamide. 10-Formyltetrahydrofolate + 5'-Phosphoribosylglycinamide <=> Tetrahydrofolate + 5'-Phosphoribosyl-N-formylglycinamide (R04325, EC 2.1.2.2). Catalysed by phosphoribosylglycinamide formyltransferase 1: purN (LO767_03875). Alternatively: Formate + ATP + 5'-Phosphoribosylglycinamide <=> ADP + Orthophosphate + 5'-Phosphoribosyl-N-formylglycinamide (R06974, EC 6.3.1.21). Catalysed by phosphoribosylglycinamide formyltransferase 2: purT (LO767_12395).
(4) 5'-Phosphoribosyl-N-formylglycinamide => 2-(Formamido)-N1-(5'-phosphoribosyl)acetamidine. ATP + 5'-Phosphoribosyl-N-formylglycinamide + L-Glutamine + H2O <=> ADP + Orthophosphate + 2-(Formamido)-N1-(5'-phosphoribosyl)acetamidine + L-Glutamate (R04463, EC 6.3.5.3). Catalysed by phosphoribosylformylglycinamidine synthase: purL (LO767_12495).
(5) 2-(Formamido)-N1-(5'-phosphoribosyl)acetamidine => Aminoimidazole ribotide. ATP + 2-(Formamido)-N1-(5'-phosphoribosyl)acetamidine <=> ADP + Orthophosphate + Aminoimidazole ribotide (R04208, EC 6.3.3.1). Catalysed by phosphoribosylformylglycinamidine cyclo-ligase: purM (LO767_03880).
(6) Aminoimidazole ribotide => 5-Carboxyamino-1-(5-phospho-D-ribosyl)imidazole. ATP + Aminoimidazole ribotide + HCO3- <=> ADP + Orthophosphate + 5-Carboxyamino-1-(5-phospho-D-ribosyl)imidazole (R07404, EC 6.3.4.18). Catalysed by 5-(carboxyamino)imidazole ribonucleotide synthase: LO767_16360.
(7) 5-Carboxyamino-1-(5-phospho-D-ribosyl)imidazole <=> 1-(5-Phospho-D-ribosyl)-5-amino-4-imidazolecarboxylate (R07405, EC 5.4.99.18). Catalysed by 5-(carboxyamino)imidazole ribonucleotide mutase: purE (LO767_16355).
(8) 1-(5-Phospho-D-ribosyl)-5-amino-4-imidazolecarboxylate <=> 1-(5'-Phosphoribosyl)-5-amino-4-(N-succinocarboxamide)-imidazole. ATP + 1-(5-Phospho-D-ribosyl)-5-amino-4-imidazolecarboxylate + L-Aspartate <=> ADP + Orthophosphate + 1-(5'-Phosphoribosyl)-5-amino-4-(N-succinocarboxamide)-imidazole (R04591, EC 6.3.2.6). Catalysed by phosphoribosylaminoimidazole-succinocarboxamide synthase: LO767_04085.
(9) 1-(5'-Phosphoribosyl)-5-amino-4-(N-succinocarboxamide)-imidazole <=> 1-(5'-Phosphoribosyl)-5-amino-4-imidazolecarboxamide. 1-(5'-Phosphoribosyl)-5-amino-4-(N-succinocarboxamide)-imidazole <=> Fumarate + 1-(5'-Phosphoribosyl)-5-amino-4-imidazolecarboxamide (R04559, EC 4.3.2.2). Catalysed by adenylosuccinate lyase: purB (LO767_08065).
(10) 1-(5'-Phosphoribosyl)-5-amino-4-imidazolecarboxamide => 1-(5'-Phosphoribosyl)-5-formamido-4-imidazolecarboxamide. 10-Formyltetrahydrofolate + 1-(5'-Phosphoribosyl)-5-amino-4-imidazolecarboxamide <=> Tetrahydrofolate + 1-(5'-Phosphoribosyl)-5-formamido-4-imidazolecarboxamide (R04560, EC 2.1.2.3). Catalysed by phosphoribosylaminoimidazolecarboxamide formyltransferase / IMP cyclohydrolase: purH (LO767_11495).
(11) 1-(5'-Phosphoribosyl)-5-formamido-4-imidazolecarboxamide <=> IMP. IMP + H2O <=> 1-(5'-Phosphoribosyl)-5-formamido-4-imidazolecarboxamide (R01127, EC 3.5.4.10). Catalysed by phosphoribosylaminoimidazolecarboxamide formyltransferase / IMP cyclohydrolase: purH.

## Adenine ribonucleotide degradation, AMP => Urate (module M00958, complete in this genome)
(1) AMP => IMP. Reaction R00181. No gene is listed for this step.
(2) IMP => Inosine. IMP + H2O <=> Inosine + Orthophosphate (R01126, EC 3.1.3.5, 3.1.3.-). Catalysed by 5'-nucleotidase: LO767_08445; 5'/3'-nucleotidase: surE (LO767_10090), surE (LO767_10675); GMP/IMP 5'-nucleotidase: yrfG (LO767_01750).
(3) From the substrate of step 1: AMP => Adenosine. AMP + H2O <=> Adenosine + Orthophosphate (R00183, EC 3.1.3.5). Catalysed by 5'-nucleotidase: LO767_08445; 5'/3'-nucleotidase: surE.
(4) Adenosine => Inosine. Adenosine + H2O <=> Inosine + Ammonia (R01560, EC 3.5.4.4). Catalysed by purine-nucleoside/S-methyl-5'-thioadenosine phosphorylase / adenosine deaminase: pgeF (LO767_02955).
(5) Inosine <=> Hypoxanthine. Inosine + Orthophosphate <=> Hypoxanthine + alpha-D-Ribose 1-phosphate (R01863, EC 2.4.2.1). Catalysed by purine-nucleoside/S-methyl-5'-thioadenosine phosphorylase / adenosine deaminase: pgeF; purine/pyrimidine-nucleoside phosphorylase: LO767_08315.
(6) Hypoxanthine => Xanthine. Hypoxanthine + NAD+ + H2O <=> Xanthine + NADH + H+ (R01768, EC 1.17.1.4). Catalysed by xanthine dehydrogenase small subunit: xdhA (LO767_17090); xanthine dehydrogenase large subunit: xdhB (LO767_17095).
(7) Xanthine => Urate. Xanthine + NAD+ + H2O <=> Urate + NADH + H+ (R02103, EC 1.17.1.4). Catalysed by xanthine dehydrogenase small subunit: xdhA; xanthine dehydrogenase large subunit: xdhB.

## Guanine ribonucleotide biosynthesis, IMP => GDP,GTP (module M00050, complete in this genome)
(1) IMP => Xanthosine 5'-phosphate. IMP + NAD+ + H2O <=> Xanthosine 5'-phosphate + NADH + H+ (R01130, EC 1.1.1.205). Catalysed by IMP dehydrogenase: guaB (LO767_02225).
(2) Xanthosine 5'-phosphate => GMP. ATP + Xanthosine 5'-phosphate + Ammonia <=> AMP + Diphosphate + GMP (R01230, EC 6.3.5.2). Catalysed by GMP synthase (glutamine-hydrolysing): guaA (LO767_02230). Alternatively: ATP + Xanthosine 5'-phosphate + L-Glutamine + H2O <=> AMP + Diphosphate + GMP + L-Glutamate (R01231, EC 6.3.5.2). Catalysed by GMP synthase (glutamine-hydrolysing): guaA.
(3) GMP <=> GDP. ATP + GMP <=> ADP + GDP (R00332, EC 2.7.4.8). Catalysed by guanylate kinase: gmk (LO767_15970).
(4) GDP <=> GTP. ATP + GDP <=> ADP + GTP (R00330, EC 2.7.4.6). Catalysed by nucleoside-diphosphate kinase: ndk (LO767_02155).

## Adenine ribonucleotide biosynthesis, IMP => ADP,ATP (module M00049, complete in this genome)
(1) IMP => N6-(1,2-Dicarboxyethyl)-AMP. GTP + IMP + L-Aspartate <=> GDP + Orthophosphate + N6-(1,2-Dicarboxyethyl)-AMP (R01135, EC 6.3.4.4). Catalysed by adenylosuccinate synthase: LO767_11560.
(2) N6-(1,2-Dicarboxyethyl)-AMP => AMP. N6-(1,2-Dicarboxyethyl)-AMP <=> Fumarate + AMP (R01083, EC 4.3.2.2). Catalysed by adenylosuccinate lyase: purB.
(3) AMP <=> ADP. ATP + AMP <=> 2 ADP (R00127, EC 2.7.4.3). Catalysed by adenylate kinase: adk (LO767_12005).
(4) ADP <=> ATP. ATP + NDP <=> ADP + Nucleoside triphosphate (R00331, EC 2.7.4.6). Catalysed by nucleoside-diphosphate kinase: ndk.

## Deoxyribonucleotide biosynthesis, ADP/GDP/CDP/UDP => dATP/dGTP/dCTP/dUTP (module M00053, complete in this genome)
(1) ADP => dADP. dADP + Thioredoxin disulfide + H2O <=> Thioredoxin + ADP (R02017, EC 1.17.4.1). Catalysed by ribonucleoside-diphosphate reductase alpha chain: LO767_05565, LO767_09190; ribonucleoside-diphosphate reductase beta chain: LO767_09195.
(2) dADP <=> dATP. ATP + dADP <=> ADP + dATP (R01137, EC 2.7.4.6). Catalysed by nucleoside-diphosphate kinase: ndk.
(3) New starting compound: GDP => dGDP. dGDP + Thioredoxin disulfide + H2O <=> GDP + Thioredoxin (R02019, EC 1.17.4.1). Catalysed by ribonucleoside-diphosphate reductase alpha chain: LO767_05565, LO767_09190; ribonucleoside-diphosphate reductase beta chain: LO767_09195.
(4) dGDP <=> dGTP. ATP + dGDP <=> ADP + dGTP (R01857, EC 2.7.4.6). Catalysed by nucleoside-diphosphate kinase: ndk.
(5) New starting compound: CDP => dCDP. dCDP + Thioredoxin disulfide + H2O <=> Thioredoxin + CDP (R02024, EC 1.17.4.1). Catalysed by ribonucleoside-diphosphate reductase alpha chain: LO767_05565, LO767_09190; ribonucleoside-diphosphate reductase beta chain: LO767_09195.
(6) dCDP => dCTP. ATP + dCDP <=> ADP + dCTP (R02326, EC 2.7.4.6). Catalysed by nucleoside-diphosphate kinase: ndk.
(7) New starting compound: UDP => dUDP. dUDP + Thioredoxin disulfide + H2O <=> Thioredoxin + UDP (R02018, EC 1.17.4.1). Catalysed by ribonucleoside-diphosphate reductase alpha chain: LO767_05565, LO767_09190; ribonucleoside-diphosphate reductase beta chain: LO767_09195.
(8) dUDP => dUTP. ATP + dUDP <=> ADP + dUTP (R02331, EC 2.7.4.6). Catalysed by nucleoside-diphosphate kinase: ndk.

## Guanine ribonucleotide degradation, GMP => Urate (module M00959, complete in this genome)
(1) GMP => Guanosine. GMP + H2O <=> Guanosine + Orthophosphate (R01227, EC 3.1.3.5, 3.1.3.-). Catalysed by 5'-nucleotidase: LO767_08445; 5'/3'-nucleotidase: surE; GMP/IMP 5'-nucleotidase: yrfG.
(2) Guanosine <=> Guanine. Guanosine + Orthophosphate <=> Guanine + alpha-D-Ribose 1-phosphate (R02147, EC 2.4.2.1). Catalysed by purine-nucleoside/S-methyl-5'-thioadenosine phosphorylase / adenosine deaminase: pgeF; purine/pyrimidine-nucleoside phosphorylase: LO767_08315.
(3) Guanine => Xanthine. Guanine + H2O <=> Xanthine + Ammonia (R01676, EC 3.5.4.3). Catalysed by guanine deaminase: guaD (LO767_17115).
(4) Xanthine => Urate. Reaction R02103 (xdhA, xdhB), as in step 7 of module M00958.

## Purine degradation, xanthine => urea (module M00546, partly present)
(1) Xanthine => Urate. Reaction R02103 (xdhA, xdhB), as in step 7 of module M00958.
(2) Urate => 5-Hydroxyisourate. Reaction R02106 or R09514. No gene is listed for this step.
(3) 5-Hydroxyisourate => 5-Hydroxy-2-oxo-4-ureido-2,5-dihydro-1H-imidazole-5-carboxylate. 5-Hydroxyisourate + H2O <=> 5-Hydroxy-2-oxo-4-ureido-2,5-dihydro-1H-imidazole-5-carboxylate (R06601, EC 3.5.2.17). Catalysed by 5-hydroxyisourate hydrolase: uraH (LO767_07865), uraH (LO767_17110).
(4) 5-Hydroxy-2-oxo-4-ureido-2,5-dihydro-1H-imidazole-5-carboxylate => (S)-Allantoin. 5-Hydroxy-2-oxo-4-ureido-2,5-dihydro-1H-imidazole-5-carboxylate <=> (S)-Allantoin + CO2 (R06604, EC 4.1.1.97). Catalysed by 2-oxo-4-hydroxy-4-carboxy-5-ureidoimidazoline decarboxylase: uraD (LO767_17105).
(5) (S)-Allantoin <=> Allantoate. (S)-Allantoin + H2O <=> Allantoate (R02425, EC 3.5.2.5). Catalysed by allantoinase: puuE (LO767_15940), puuE (LO767_17060).
(6) Allantoate <=> Urea. Allantoate + H2O <=> (S)-Ureidoglycolate + Urea (R02422, EC 3.5.3.4). Catalysed by allantoicase: alc (LO767_17055).

## Further reactions
* D-Ribose 5-phosphate => 5-Phospho-alpha-D-ribose 1-diphosphate. ATP + D-Ribose 5-phosphate <=> AMP + 5-Phospho-alpha-D-ribose 1-diphosphate (R01049, EC 2.7.6.1). Catalysed by ribose-phosphate pyrophosphokinase: LO767_13105.
* 1-(5'-Phosphoribosyl)-5-amino-4-imidazolecarboxamide <=> 5-Amino-4-imidazolecarboxyamide. 1-(5'-Phosphoribosyl)-5-amino-4-imidazolecarboxamide + Diphosphate <=> 5-Amino-4-imidazolecarboxyamide + 5-Phospho-alpha-D-ribose 1-diphosphate (R04378, EC 2.4.2.7). Catalysed by adenine phosphoribosyltransferase: LO767_09500.
* AMP => Adenine. AMP + H2O <=> Adenine + D-Ribose 5-phosphate (R00182, EC 3.2.2.4). Catalysed by AMP nucleosidase: amn (LO767_00860); pyrimidine/purine-5'-nucleotide nucleosidase: ppnN (LO767_00585).
* Adenine => Hypoxanthine. Adenine + H2O <=> Hypoxanthine + Ammonia (R01244, EC 3.5.4.2). Catalysed by adenine deaminase: LO767_18095.
* Hypoxanthine => IMP. IMP + Diphosphate <=> Hypoxanthine + 5-Phospho-alpha-D-ribose 1-diphosphate (R01132, EC 2.4.2.8). Catalysed by hypoxanthine phosphoribosyltransferase: LO767_12950.
* dAMP <=> dADP. ATP + dAMP <=> ADP + dADP (R01547, EC 2.7.4.3). Catalysed by adenylate kinase: adk.
* dAMP <=> Deoxyadenosine. dAMP + H2O <=> Deoxyadenosine + Orthophosphate (R02088, EC 3.1.3.5). Catalysed by 5'-nucleotidase: LO767_08445; 5'/3'-nucleotidase: surE.
* AMP <=> Adenine. AMP + Diphosphate <=> Adenine + 5-Phospho-alpha-D-ribose 1-diphosphate (R00190, EC 2.4.2.7). Catalysed by adenine phosphoribosyltransferase: LO767_09500.
* Adenosine <=> Adenine. Adenosine + Orthophosphate <=> Adenine + alpha-D-Ribose 1-phosphate (R01561, EC 2.4.2.1). Catalysed by purine-nucleoside/S-methyl-5'-thioadenosine phosphorylase / adenosine deaminase: pgeF; purine/pyrimidine-nucleoside phosphorylase: LO767_08315.
* Xanthine => Xanthosine 5'-phosphate. Xanthosine 5'-phosphate + Diphosphate <=> Xanthine + 5-Phospho-alpha-D-ribose 1-diphosphate (R02142, EC 2.4.2.8). Catalysed by hypoxanthine phosphoribosyltransferase: LO767_12950.
* Xanthosine 5'-phosphate => Xanthosine. Xanthosine 5'-phosphate + H2O <=> Xanthosine + Orthophosphate (R02719, EC 3.1.3.5). Catalysed by 5'-nucleotidase: LO767_08445; 5'/3'-nucleotidase: surE.
* Xanthosine <=> Xanthine. Xanthosine + Orthophosphate <=> Xanthine + alpha-D-Ribose 1-phosphate (R02297, EC 2.4.2.1). Catalysed by purine/pyrimidine-nucleoside phosphorylase: LO767_08315.
* (S)-Allantoin <=> (R)(-)-Allantoin (R03925, EC 5.1.99.3). Catalysed by allantoin racemase: LO767_15945.
* (S)-Ureidoglycine => (S)-Ureidoglycolate. (S)-Ureidoglycine + H2O <=> (S)-Ureidoglycolate + Ammonia (R05554, EC 3.5.3.26). Catalysed by (S)-ureidoglycine aminohydrolase: LO767_15935.
* (S)-Ureidoglycolate <=> Urea + Glyoxylate. (S)-Ureidoglycolate <=> Glyoxylate + Urea (R00776, EC 4.3.2.3). Catalysed by ureidoglycolate lyase: LO767_15930, LO767_17050.
* Urea => HCO3- + Ammonia. Urea + 2 H2O <=> HCO3- + 2 Ammonia (R13420, EC 3.5.1.5). Catalysed by urease subunit alpha: ureC (LO767_05645); urease subunit beta: LO767_05640; urease subunit gamma: ureA (LO767_05635).
* Carbamoyl phosphate => HCO3- + Ammonia. ATP + Ammonia + HCO3- <=> ADP + Carbamoyl phosphate + H2O (R00150, EC 2.7.2.2). Catalysed by carbamate kinase: arcC (LO767_03835).
* P1,P4-Bis(5'-adenosyl)tetraphosphate => ADP. P1,P4-Bis(5'-adenosyl)tetraphosphate + H2O <=> 2 ADP (R00125, EC 3.6.1.41). Catalysed by bis(5'-nucleosyl)-tetraphosphatase (symmetrical): LO767_01025.
* ATP => AMP. ATP + H2O <=> AMP + Diphosphate (R00087, EC 3.6.1.9). Catalysed by nucleoside triphosphate diphosphatase: mazG (LO767_12020).
* ATP => 3',5'-Cyclic AMP. ATP <=> 3',5'-Cyclic AMP + Diphosphate (R00089, EC 4.6.1.1). Catalysed by adenylate cyclase: LO767_09860; adenylate cyclase, class 1: LO767_18080.
* 3',5'-Cyclic AMP => AMP. 3',5'-Cyclic AMP + H2O <=> AMP (R00191, EC 3.1.4.53). Catalysed by 3',5'-cyclic-AMP phosphodiesterase: cpdA (LO767_11715).
* Guanine => GMP. GMP + Diphosphate <=> Guanine + 5-Phospho-alpha-D-ribose 1-diphosphate (R01229, EC 2.4.2.8). Catalysed by hypoxanthine phosphoribosyltransferase: LO767_12950.
* dGTP => dGMP. dGTP + H2O <=> dGMP + Diphosphate (R01855, EC 3.6.1.-). Catalysed by XTP/dITP diphosphohydrolase: rdgB (LO767_15435).
* dGMP <=> Deoxyguanosine. dGMP + H2O <=> Deoxyguanosine + Orthophosphate (R01968, EC 3.1.3.5). Catalysed by 5'-nucleotidase: LO767_08445; 5'/3'-nucleotidase: surE.
* dGMP <=> dGDP. ATP + dGMP <=> ADP + dGDP (R02090, EC 2.7.4.8). Catalysed by guanylate kinase: gmk.
* N6-Succino-2-amino-2'-deoxyadenylate => dZMP. N6-Succino-2-amino-2'-deoxyadenylate <=> dZMP + Fumarate (R12851, EC 4.3.2.2). Catalysed by adenylosuccinate lyase: purB.
* dZMP => dZDP. dZMP + ATP <=> dZDP + ADP (R12852, EC 2.7.4.8). Catalysed by guanylate kinase: gmk.
* dZDP => dZTP. dZDP + ATP <=> dZTP + ADP (R12853, EC 2.7.4.6). Catalysed by nucleoside-diphosphate kinase: ndk.
* dGTP => Deoxyguanosine. dGTP + H2O <=> Deoxyguanosine + Triphosphate (R01856, EC 3.1.5.1). Catalysed by dGTPase: LO767_07025.
* GTP => GMP. GTP + H2O <=> GMP + Diphosphate (R00426, EC 3.6.1.9). Catalysed by nucleoside triphosphate diphosphatase: mazG.
* GTP => Guanosine 3'-diphosphate 5'-triphosphate. ATP + GTP <=> AMP + Guanosine 3'-diphosphate 5'-triphosphate (R00429, EC 2.7.6.5). Catalysed by GTP pyrophosphokinase: relA (LO767_12025); GTP diphosphokinase / guanosine-3',5'-bis(diphosphate) 3'-diphosphatase: spoT (LO767_15980).
* Guanosine 3'-diphosphate 5'-triphosphate <=> Guanosine 3',5'-bis(diphosphate). Guanosine 3'-diphosphate 5'-triphosphate + H2O <=> Guanosine 3',5'-bis(diphosphate) + Orthophosphate (R03409, EC 3.6.1.11, 3.6.1.40). Catalysed by exopolyphosphatase / guanosine-5'-triphosphate,3'-diphosphate pyrophosphatase: ppx (LO767_18380).
* Guanosine 3',5'-bis(diphosphate) <=> GDP. Guanosine 3',5'-bis(diphosphate) + H2O <=> GDP + Diphosphate (R00336, EC 3.1.7.2). Catalysed by GTP diphosphokinase / guanosine-3',5'-bis(diphosphate) 3'-diphosphatase: spoT.
* GTP => 3',5'-Cyclic GMP. GTP <=> 3',5'-Cyclic GMP + Diphosphate (R00434, EC 4.6.1.1). Catalysed by adenylate cyclase: LO767_09860; adenylate cyclase, class 1: LO767_18080.
* IDP <=> ITP. ATP + IDP <=> ADP + ITP (R00722, EC 2.7.4.6). Catalysed by nucleoside-diphosphate kinase: ndk.
* ITP => IMP. ITP + H2O <=> IMP + Diphosphate (R00720, EC 3.6.1.66). Catalysed by XTP/dITP diphosphohydrolase: rdgB; nucleoside triphosphate diphosphatase: mazG.
* ADP-ribose => D-Ribose 5-phosphate. ADP-ribose + H2O <=> AMP + D-Ribose 5-phosphate (R01054, EC 3.6.1.13, 3.6.1.-). Catalysed by ADP-ribose diphosphatase: LO767_11725, LO767_14225; ADP compounds hydrolase: nudE (LO767_01745).
* alpha-D-Ribose 1-phosphate <=> D-Ribose 5-phosphate (R01057, EC 5.4.2.2). Catalysed by phosphomannomutase / phosphoglucomutase: LO767_15755.
* XTP => Xanthosine 5'-phosphate. XTP + H2O <=> Xanthosine 5'-phosphate + Diphosphate (R02720, EC 3.6.1.66). Catalysed by XTP/dITP diphosphohydrolase: rdgB.
* dIDP <=> dITP. ATP + dIDP <=> ADP + dITP (R03530, EC 2.7.4.6). Catalysed by nucleoside-diphosphate kinase: ndk.
* dITP => 2'-Deoxyinosine 5'-phosphate. dITP + H2O <=> 2'-Deoxyinosine 5'-phosphate + Diphosphate (R03531, EC 3.6.1.66). Catalysed by XTP/dITP diphosphohydrolase: rdgB.
* 3'-AMP => Adenosine. 3'-AMP + H2O <=> Adenosine + Orthophosphate (R01562, EC 3.1.3.6). Catalysed by 5'/3'-nucleotidase: surE.
* Guanosine 3'-phosphate => Guanosine. Guanosine 3'-phosphate + H2O <=> Guanosine + Orthophosphate (R02148, EC 3.1.3.6). Catalysed by 5'/3'-nucleotidase: surE.
* Sulfate => Adenylyl sulfate. ATP + Sulfate <=> Diphosphate + Adenylyl sulfate (R00529, EC 2.7.7.4). Catalysed by bifunctional enzyme CysN/CysC: cysN (LO767_12510); sulfate adenylyltransferase subunit 2: cysD (LO767_12520).
* Adenylyl sulfate => 3'-Phosphoadenylyl sulfate. ATP + Adenylyl sulfate <=> ADP + 3'-Phosphoadenylyl sulfate (R00509, EC 2.7.1.25). Catalysed by bifunctional enzyme CysN/CysC: cysN.

## Modules complete in this genome
* De novo purine biosynthesis, PRPP + glutamine => IMP (M00048)
* Adenine ribonucleotide biosynthesis, IMP => ADP,ATP (M00049)
* Guanine ribonucleotide biosynthesis, IMP => GDP,GTP (M00050)
* Deoxyribonucleotide biosynthesis, ADP/GDP/CDP/UDP => dATP/dGTP/dCTP/dUTP (M00053)
* PRPP biosynthesis, ribose-5P => PRPP (M00005)
* Guanine ribonucleotide degradation, GMP => Urate (M00959)
* Adenine ribonucleotide degradation, AMP => Urate (M00958)
